Lipoprotein biosynthesis (signal peptide cleavage) in Clostridium tepidiprofundi DSM 19306

Class: Protein modification. Proteins placed by automatic annotation (unreviewed entries).

Other members. Genes: lspA (CLTEP_00610, A0A151B6V7)
